Organism: Sphingomonas desiccabilis. Proteins placed by automatic annotation (unreviewed entries).

Member: UDP-glucose 4-epimerase (EC 5.1.3.2). Genes: galE (EO081_09850, A0A4Q2IPD9)
  UDP-alpha-D-glucose = UDP-alpha-D-galactose [RHEA:22168]

Pathway: galactose metabolism (carbohydrate metabolism) in Sphingomonas desiccabilis.
